Lipopolysaccharide biosynthesis - Vibrio qinghaiensis
KEGG pathway vqi00540
Organism: Vibrio qinghaiensis (Prokaryotes > Bacteria > other Gammaproteobacteria > Vibrio)
The steps and any description are KEGG's general ones. This genome's genes are matched to them by orthology.
Class: Metabolism > Glycan biosynthesis and metabolism

Lipopolysaccharide (LPS) is the major component of the outer membrane of Gram-negative bacteria consisting of three domains: a hydrophobic anchor called lipid A, a non-repeating core oligosaccharide (OS) and a repetitive glycan polymer called O-antigen or O-polysaccharide (O-PS). The enzymes for the biosynthesis of lipid A are well conserved among Gram-negative bacterial species. The core OS connecting lipid A with O-antigen is divided into inner and outer parts. Five core types, K-12 and R1-R4, are identified in Escherichia coli, with the common inner part composed of Kdo (ketodeoxyoctulosonic acid) and Hep (heptose) residues and the outer part made of various sugar residues. O-antigen is the most variable part used for serotyping of pathogenic Escherichia coli, where about 170 types are known. All three domains are involved in toxicity, pathogenicity, antimicrobial resistance and other activities.

KDO2-lipid A biosynthesis, Raetz pathway, LpxL-LpxM type (module M00060, complete in this genome):
(1) UDP-N-acetyl-alpha-D-glucosamine => UDP-3-O-(3-hydroxytetradecanoyl)-N-acetylglucosamine. (3R)-3-Hydroxytetradecanoyl-[acyl-carrier protein] + UDP-N-acetyl-alpha-D-glucosamine <=> Acyl-carrier protein + UDP-3-O-(3-hydroxytetradecanoyl)-N-acetylglucosamine (R04567, EC 2.3.1.129). Catalysed by UDP-N-acetylglucosamine acyltransferase: CCZ37_09850.
(2) UDP-3-O-(3-hydroxytetradecanoyl)-N-acetylglucosamine => UDP-3-O-(3-hydroxytetradecanoyl)-D-glucosamine. UDP-3-O-(3-hydroxytetradecanoyl)-N-acetylglucosamine + H2O <=> UDP-3-O-(3-hydroxytetradecanoyl)-D-glucosamine + Acetate (R04587, EC 3.5.1.108). Catalysed by UDP-3-O-[3-hydroxymyristoyl] N-acetylglucosamine deacetylase: CCZ37_10480.
(3) UDP-3-O-(3-hydroxytetradecanoyl)-D-glucosamine => UDP-2,3-bis(3-hydroxytetradecanoyl)glucosamine. UDP-3-O-(3-hydroxytetradecanoyl)-D-glucosamine + (3R)-3-Hydroxytetradecanoyl-[acyl-carrier protein] <=> UDP-2,3-bis(3-hydroxytetradecanoyl)glucosamine + Acyl-carrier protein (R04550, EC 2.3.1.191). Catalysed by UDP-3-O-[3-hydroxymyristoyl] glucosamine N-acyltransferase: lpxD (CCZ37_09860).
(4) UDP-2,3-bis(3-hydroxytetradecanoyl)glucosamine => Lipid X. UDP-2,3-bis(3-hydroxytetradecanoyl)glucosamine + H2O <=> UMP + Lipid X (R04549, EC 3.6.1.54). Catalysed by UDP-2,3-diacylglucosamine hydrolase: lpxH (CCZ37_04945).
(5) UDP-2,3-bis(3-hydroxytetradecanoyl)glucosamine + Lipid X => Lipid A disaccharide. UDP-2,3-bis(3-hydroxytetradecanoyl)glucosamine + Lipid X <=> UDP + Lipid A disaccharide (R04606, EC 2.4.1.182). Catalysed by lipid-A-disaccharide synthase: CCZ37_09845.
(6) Lipid A disaccharide => 2,3,2'3'-Tetrakis(3-hydroxytetradecanoyl)-D-glucosaminyl-1,6-beta-D-glucosamine 1,4'-bisphosphate. ATP + Lipid A disaccharide <=> ADP + 2,3,2'3'-Tetrakis(3-hydroxytetradecanoyl)-D-glucosaminyl-1,6-beta-D-glucosamine 1,4'-bisphosphate (R04657, EC 2.7.1.130). Catalysed by tetraacyldisaccharide 4'-kinase: CCZ37_04770.
(7) 2,3,2'3'-Tetrakis(3-hydroxytetradecanoyl)-D-glucosaminyl-1,6-beta-D-glucosamine 1,4'-bisphosphate => 3-Deoxy-D-manno-octulosonyl-lipid IV(A). 2,3,2'3'-Tetrakis(3-hydroxytetradecanoyl)-D-glucosaminyl-1,6-beta-D-glucosamine 1,4'-bisphosphate + CMP-3-deoxy-D-manno-octulosonate <=> 3-Deoxy-D-manno-octulosonyl-lipid IV(A) + CMP (R04658, EC 2.4.99.12). Catalysed by 3-deoxy-D-manno-octulosonic-acid transferase: CCZ37_12500.
(8) 3-Deoxy-D-manno-octulosonyl-lipid IV(A) => KDO2-lipid IVA. 3-Deoxy-D-manno-octulosonyl-lipid IV(A) + CMP-3-deoxy-D-manno-octulosonate <=> KDO2-lipid IVA + CMP (R05074, EC 2.4.99.13). Catalysed by 3-deoxy-D-manno-octulosonic-acid transferase: CCZ37_12500.
(9) KDO2-lipid IVA => Lauroyl-KDO2-lipid IV(A). Reaction R05146. No gene is listed for this step.
(10) Lauroyl-KDO2-lipid IV(A) => KDO2-lipid A. Tetradecanoyl-[acp] + Lauroyl-KDO2-lipid IV(A) <=> KDO2-lipid A + Acyl-carrier protein (R05075, EC 2.3.1.243). Catalysed by lauroyl-Kdo2-lipid IVA myristoyltransferase: msbB (CCZ37_12635).

Further reactions:
1-Dephospho-KDO2-lipid A => 1-PEtN-KDO2-lipid A. Phosphatidylethanolamine + 1-Dephospho-KDO2-lipid A <=> Diacylglycerol + 1-PEtN-KDO2-lipid A (R12202, EC 2.7.8.43). Catalysed by lipid A ethanolaminephosphotransferase: CCZ37_04425.
4'-Dephosphorylated 1-PEtN-KDO-lipid A => H. pylori KDO-lipid A. 4'-Dephosphorylated 1-PEtN-KDO-lipid A + H2O <=> H. pylori KDO-lipid A + (R)-3-(Tetradecanoyloxy)hexadecanoic acid (R12204, EC 3.1.1.-). Catalysed by lipid A 3-O-deacylase: CCZ37_04815.
3-Deoxy-D-manno-octulosonyl-lipid IV(A) => 4-O-Phospho-alpha-Kdo-(2->6)-lipid IVA. 3-Deoxy-D-manno-octulosonyl-lipid IV(A) + ATP <=> 4-O-Phospho-alpha-Kdo-(2->6)-lipid IVA + ADP (R09767, EC 2.7.1.166). Catalysed by 3-deoxy-D-manno-octulosonic acid kinase: CCZ37_12560.
(9Z)-Hexadec-9-enoyl-KDO2-lipid IV(A) => Palmitoleoyl-myristoyl-KDO2-lipid A. Tetradecanoyl-[acp] + (9Z)-Hexadec-9-enoyl-KDO2-lipid IV(A) <=> Palmitoleoyl-myristoyl-KDO2-lipid A + Acyl-carrier protein (R12197, EC 2.3.1.243). Catalysed by lauroyl-Kdo2-lipid IVA myristoyltransferase: msbB.
KDO2-lipid A => KDO2-lipid A 1-(2-aminoethyl diphosphate). Phosphatidylethanolamine + KDO2-lipid A <=> Diacylglycerol + KDO2-lipid A 1-(2-aminoethyl diphosphate) (R11555, EC 2.7.8.43). Catalysed by lipid A ethanolaminephosphotransferase: CCZ37_04425.
KDO2-lipid A 1-(2-aminoethyl diphosphate) => KDO2-lipid A 1,4'-bis(2-aminoethyl diphosphate). Phosphatidylethanolamine + KDO2-lipid A 1-(2-aminoethyl diphosphate) <=> Diacylglycerol + KDO2-lipid A 1,4'-bis(2-aminoethyl diphosphate) (R11557, EC 2.7.8.43). Catalysed by lipid A ethanolaminephosphotransferase: CCZ37_04425.
KDO2-lipid A => 3'-O-Deacylated KDO2-lipid A. KDO2-lipid A + H2O <=> 3'-O-Deacylated KDO2-lipid A + (R)-3-(Tetradecanoyloxy)tetradecanoic acid (R12196, EC 3.1.1.-). Catalysed by lipid A 3-O-deacylase: CCZ37_04815.
3-Deoxy-D-manno-octulosonyl-lipid IV(A) + CMP-3-deoxy-D-manno-octulosonate <=> Di[3-deoxy-D-manno-octulosonyl]-lipid IV(A) + CMP (R06285, EC 2.4.99.13). Catalysed by 3-deoxy-D-manno-octulosonic-acid transferase: CCZ37_12500.

Other genes on the map:
CCZ37_12630: lipid
waaF (CCZ37_12495): lipopolysaccharide heptosyltransferase II [K02843; EC 2.4.99.24]
CCZ37_12475: hypothetical protein [K02847; EC 2.4.99.26]

Modules complete in this genome:
KDO2-lipid A biosynthesis, Raetz pathway, LpxL-LpxM type (M00060)
